Osmoregulated periplasmic glucan (OPG) biosynthesis in Idiomarina xiamenensis 10-D-4

Class: Glycan metabolism. Proteins placed by automatic annotation (unreviewed entries).

Other members. Genes: A10D4_06721 (K2KMY7)
